Organism: Bernardetia litoralis DSM 6794, genome GCF_000265505.1 (Bacteroidota); 6 of 8 orthologous groups of one pathway present.

- UbiE, Ubiquinone/menaquinone biosynthesis C-methylase UbiE/MenG (COG2226): FLELI_RS01475 (WP_245532642.1, 214 aa), FLELI_RS02010 (WP_014796351.1, 241 aa), FLELI_RS05295 (WP_014796984.1, 337 aa), FLELI_RS10770 (WP_014798024.1, 262 aa), FLELI_RS13135 (WP_014798474.1, 250 aa), FLELI_RS20865 (WP_014799277.1, 228 aa)
- BioF, 7-keto-8-aminopelargonate synthetase (COG0156; EC 2.3.1.47): FLELI_RS02845 (WP_014796515.1, 414 aa), FLELI_RS10360 (WP_014797942.1, 388 aa), FLELI_RS19520 (WP_014799701.1, 398 aa)
  6-carboxyhexanoyl-[ACP] + L-alanine + H(+) = (8S)-8-amino-7-oxononanoate + holo-[ACP] + CO2
- BioA, Adenosylmethionine-8-amino-7-oxononanoate aminotransferase (COG0161; EC 2.6.1.62): FLELI_RS04600 (WP_014796862.1, 422 aa)
  (8S)-8-amino-7-oxononanoate + S-adenosyl-L-methionine = S-adenosyl-4-methylsulfanyl-2-oxobutanoate + (7R,8S)-7,8-diammoniononanoate
- BioD, Dethiobiotin synthetase (COG0132; EC 6.3.3.3): FLELI_RS09500 (WP_014797777.1, 216 aa)
  (7R,8S)-7,8-diammoniononanoate + CO2 + ATP = (4R,5S)-dethiobiotin + ADP + phosphate + 3 H(+)
- BioB, Biotin synthase (COG0502; EC 2.8.1.6): FLELI_RS06115 (WP_014797147.1, 333 aa)
  (4R,5S)-dethiobiotin + (sulfur carrier)-SH + 2 reduced [2Fe-2S]-[ferredoxin] + 2 S-adenosyl-L-methionine = (sulfur carrier)-H + biotin + 2 5'-deoxyadenosine + 2 L-methionine + 2 oxidized [2Fe-2S]-[ferredoxin]
- BirA2, Biotin-protein ligase (COG0340; EC 6.3.4.15): FLELI_RS04480 (WP_014796836.1, 279 aa)
  biotin + L-lysyl-[protein] + ATP = N(6)-biotinyl-L-lysyl-[protein] + AMP + diphosphate + H(+)
Not found in this genome: CypX (COG2124), BioW (COG1424)

Pathway or system: Biotin biosynthesis.
